L-serine biosynthesis in Paracellulophaga tyrosinoxydans

Class: Amino-acid biosynthesis. Proteins placed by automatic annotation (unreviewed entries).

Sub-pathway: L-serine from 3-phospho-D-glycerate
Step 1 of 3: phosphoglycerate dehydrogenase (EC 1.1.1.95); 2-oxoglutarate reductase (EC 1.1.1.399). Genes: SAMN05660703_3038 (A0A1W2CLF0)
  (2R)-3-phosphoglycerate + NAD(+) = 3-phosphooxypyruvate + NADH + H(+) [RHEA:12641]
  (R)-2-hydroxyglutarate + NAD(+) = 2-oxoglutarate + NADH + H(+) [RHEA:49612]
Step 2 of 3: phosphoserine transaminase (EC 2.6.1.52). Genes: serC (SAMN05660703_2569, A0A1W2BNP8)
  O-phospho-L-serine + 2-oxoglutarate = 3-phosphooxypyruvate + L-glutamate [RHEA:14329]
  4-(phosphooxy)-L-threonine + 2-oxoglutarate = (R)-3-hydroxy-2-oxo-4-phosphooxybutanoate + L-glutamate [RHEA:16573]
